Regulon: LOC_Os09g31400 targets
Species: Oryza sativa Japonica Group
Database: PlantRegMap
Family: EIL
Method: promoter motif matches that lie in conserved elements or pass the FunTFBS conservation filter

Targets with a functional binding site (FunTFBS) (5):
LOC_Os04g51570, LOC_Os09g26500, LOC_Os04g11956, LOC_Os11g13930, LOC_Os11g15010

Targets with a motif in a conserved element (34):
LOC_Os07g20520, LOC_Os08g28850, LOC_Os01g55610, LOC_Os10g21398, LOC_Os03g13600, LOC_Os04g51000, LOC_Os08g21570, LOC_Os08g10350, LOC_Os01g71830, LOC_Os05g06720, LOC_Os07g01180, LOC_Os07g18990, LOC_Os08g12410, LOC_Os04g44230, LOC_Os07g42290, LOC_Os02g02010, LOC_Os08g08530, LOC_Os02g57965, LOC_Os01g18660, LOC_Os12g39100, LOC_Os11g38310, LOC_Os09g10830, LOC_Os03g07220, LOC_Os01g02460, LOC_Os06g39744,
LOC_Os10g28700, LOC_Os03g24920, LOC_Os03g14610, LOC_Os05g50670, LOC_Os10g22850, LOC_Os01g71410, LOC_Os12g40190, LOC_Os08g43240, LOC_Os12g03230
